A KEGG organism pathway
Organism: Shewanella yunxiaonensis (Prokaryotes > Bacteria > other Gammaproteobacteria > Shewanella)
The steps and any description are KEGG's general ones. This genome's genes are matched to them by orthology.

Reaction sequence 1:
1) beta-D-Glucose 6-phosphate => D-Glucono-1,5-lactone 6-phosphate. beta-D-Glucose 6-phosphate + NADP+ <=> D-Glucono-1,5-lactone 6-phosphate + NADPH + H+ (R02736, EC 1.1.1.363, 1.1.1.49). Catalysed by glucose-6-phosphate 1-dehydrogenase: zwf (KDN34_09345). Alternatively: beta-D-Glucose 6-phosphate + NAD+ <=> D-Glucono-1,5-lactone 6-phosphate + NADH + H+ (R10907, EC 1.1.1.363). Catalysed by glucose-6-phosphate 1-dehydrogenase: zwf.
2) D-Glucono-1,5-lactone 6-phosphate => 6-Phospho-D-gluconate. D-Glucono-1,5-lactone 6-phosphate + H2O <=> 6-Phospho-D-gluconate (R02035, EC 3.1.1.31). Catalysed by 6-phosphogluconolactonase: pgl (KDN34_09340).
3) 6-Phospho-D-gluconate => D-Ribulose 5-phosphate. 6-Phospho-D-gluconate + NADP+ <=> D-Ribulose 5-phosphate + CO2 + NADPH + H+ (R01528, EC 1.1.1.44). Catalysed by 6-phosphogluconate dehydrogenase: gndA (KDN34_04975). Alternatively: 6-Phospho-D-gluconate + NAD+ <=> D-Ribulose 5-phosphate + CO2 + NADH + H+ (R10221, EC 1.1.1.343). Catalysed by 6-phosphogluconate dehydrogenase: gndA.
4) D-Ribulose 5-phosphate <=> D-Xylulose 5-phosphate (R01529, EC 5.1.3.1). Catalysed by ribulose-phosphate 3-epimerase: rpe (KDN34_15995).
5) From the product of step 3: D-Ribulose 5-phosphate <=> D-Ribose 5-phosphate. D-Ribose 5-phosphate <=> D-Ribulose 5-phosphate (R01056, EC 5.3.1.6). Catalysed by ribose 5-phosphate isomerase A: rpiA (KDN34_13435).
6) D-Ribose 5-phosphate + D-Xylulose 5-phosphate <=> Sedoheptulose 7-phosphate + D-Glyceraldehyde 3-phosphate. Sedoheptulose 7-phosphate + D-Glyceraldehyde 3-phosphate <=> D-Ribose 5-phosphate + D-Xylulose 5-phosphate (R01641, EC 2.2.1.1). Catalysed by transketolase: tkt (KDN34_03460).
7) Sedoheptulose 7-phosphate + D-Glyceraldehyde 3-phosphate <=> D-Erythrose 4-phosphate + D-Fructose 6-phosphate (R08575, EC 2.2.1.2). Catalysed by transaldolase: tal (KDN34_04880).
8) D-Erythrose 4-phosphate + D-Xylulose 5-phosphate <=> D-Fructose 6-phosphate + D-Glyceraldehyde 3-phosphate. D-Fructose 6-phosphate + D-Glyceraldehyde 3-phosphate <=> D-Erythrose 4-phosphate + D-Xylulose 5-phosphate (R01067, EC 2.2.1.1). Catalysed by transketolase: tkt.
9) D-Fructose 6-phosphate <=> alpha-D-Glucose 6-phosphate. alpha-D-Glucose 6-phosphate <=> D-Fructose 6-phosphate (R13199, EC 5.3.1.9). Catalysed by glucose-6-phosphate isomerase: pgi (KDN34_04875).
10) alpha-D-Glucose 6-phosphate <=> beta-D-Glucose 6-phosphate (R02739, EC 5.3.1.9). Catalysed by glucose-6-phosphate isomerase: pgi.

Reaction sequence 2:
1) beta-D-Glucose 6-phosphate => D-Glucono-1,5-lactone 6-phosphate. Reaction R02736 (zwf), as in step 1 of reaction sequence 1.
2) D-Glucono-1,5-lactone 6-phosphate => 6-Phospho-D-gluconate. Reaction R02035 (pgl), as in step 2 of reaction sequence 1.
3) 6-Phospho-D-gluconate => 2-Dehydro-3-deoxy-6-phospho-D-gluconate. 6-Phospho-D-gluconate <=> 2-Dehydro-3-deoxy-6-phospho-D-gluconate + H2O (R02036, EC 4.2.1.12). Catalysed by phosphogluconate dehydratase: edd (KDN34_09335).
4) 2-Dehydro-3-deoxy-6-phospho-D-gluconate <=> D-Glyceraldehyde 3-phosphate + Pyruvate (R05605, EC 4.1.2.14). Catalysed by 2-dehydro-3-deoxyphosphogluconate aldolase / (4S)-4-hydroxy-2-oxoglutarate aldolase: KDN34_09330.

Further reactions:
  D-Fructose 1,6-bisphosphate <=> D-Glyceraldehyde 3-phosphate. D-Fructose 1,6-bisphosphate <=> Glycerone phosphate + D-Glyceraldehyde 3-phosphate (R01068, EC 4.1.2.13). Catalysed by fructose-bisphosphate aldolase, class II: fba (KDN34_03475).
  D-Ribose 5-phosphate <=> 5-Phospho-alpha-D-ribose 1-diphosphate. ATP + D-Ribose 5-phosphate <=> AMP + 5-Phospho-alpha-D-ribose 1-diphosphate (R01049, EC 2.7.6.1). Catalysed by ribose-phosphate pyrophosphokinase: KDN34_12455.
  D-Fructose 1,6-bisphosphate => D-Fructose 6-phosphate. D-Fructose 1,6-bisphosphate + H2O <=> D-Fructose 6-phosphate + Orthophosphate (R00762, EC 3.1.3.11). Catalysed by fructose-1,6-bisphosphatase I: KDN34_15040.
  alpha-D-Glucose 6-phosphate <=> beta-D-Fructose 6-phosphate (R02740, EC 5.3.1.9). Catalysed by glucose-6-phosphate isomerase: pgi.
  D-Gluconic acid => 2-Keto-D-gluconic acid. D-Gluconic acid + FAD <=> 2-Keto-D-gluconic acid + FADH2 (R01741, EC 1.1.99.3). Catalysed by gluconate 2-dehydrogenase alpha chain: KDN34_10900; gluconate 2-dehydrogenase gamma chain: KDN34_10905; gluconate 2-dehydrogenase (acceptor) , cytochrome c subunit: KDN34_10895.
  alpha-D-Ribose 1-phosphate <=> D-Ribose 5-phosphate (R01057, EC 5.4.2.2, 5.4.2.7). Catalysed by phosphoglucomutase: pgm (KDN34_08855); phosphopentomutase: KDN34_04080.
  2-Deoxy-D-ribose 1-phosphate <=> 2-Deoxy-D-ribose 5-phosphate (R02749, EC 5.4.2.7). Catalysed by phosphopentomutase: KDN34_04080.
  2-Deoxy-D-ribose 5-phosphate <=> D-Glyceraldehyde 3-phosphate. 2-Deoxy-D-ribose 5-phosphate <=> D-Glyceraldehyde 3-phosphate + Acetaldehyde (R01066, EC 4.1.2.4). Catalysed by deoxyribose-phosphate aldolase: deoC (KDN34_04070).

The pathway described above: Pentose phosphate pathway - Shewanella yunxiaonensis
KEGG pathway syk00030
Class: Metabolism > Carbohydrate metabolism

The pentose phosphate pathway is a process of glucose turnover that produces NADPH as reducing equivalents and pentoses as essential parts of nucleotides. There are two different phases in the pathway. One is irreversible oxidative phase in which glucose-6P is converted to ribulose-5P by oxidative decarboxylation, and NADPH is generated. The other is reversible non-oxidative phase in which phosphorylated sugars are interconverted to generate xylulose-5P, ribulose-5P, and ribose-5P. Phosphoribosyl pyrophosphate (PRPP) formed from ribose-5P is an activated compound used in the biosynthesis of histidine and purine/pyrimidine nucleotides. This pathway map also shows the Entner-Doudoroff pathway where 6-P-gluconate is dehydrated and then cleaved into pyruvate and glyceraldehyde-3P.

Modules complete in this genome:
  Pentose phosphate pathway (Pentose phosphate cycle) (M00004)
  PRPP biosynthesis, ribose-5P => PRPP (M00005)
  Pentose phosphate pathway, oxidative phase, glucose-6P => ribulose-5P (M00006)
  Pentose phosphate pathway, non-oxidative phase, fructose-6P => ribose-5P (M00007)
  Entner-Doudoroff pathway, glucose-6P => glyceraldehyde-3P + pyruvate (M00008)
